ecModel_batch_improved (Yeast-Species-GEMs, ec_Tetrapisispora_blattae_GEM): Sesquiterpenoid and triterpenoid biosynthesis
Organism: Henningerozyma blattae
3 reactions and 3 genes.

- H+ + NADH + oxygen + squalene => (S)-2,3-epoxysqualene + H2O + NAD in the endoplasmic reticulum. squalene epoxidase (NAD) (EC 1.14.14.17), encoded by I2H1Z3_TETBL or I2H7Z7_TETBL.
- H+ + NADPH + oxygen + squalene => (S)-2,3-epoxysqualene + H2O + NADP(+) in the endoplasmic reticulum. squalene epoxidase (NADP) (EC 1.14.14.17), encoded by I2H1Z3_TETBL or I2H7Z7_TETBL.
- 2 farnesyl diphosphate + H+ + NADPH => 2 diphosphate + NADP(+) + squalene in the cytoplasm. squalene synthase (EC 2.5.1.21), encoded by I2H381_TETBL.

Genes: I2H1Z3_TETBL, I2H7Z7_TETBL, I2H381_TETBL